venlafaxine pharmacokinetics pathway
Sus scrofa, Rat Genome Database Pathway Ontology annotations

The pathway of processing - absorption, distribution, metabolism or elimination - of venlafaxine. Genetic variations can result in changes in the availability of the drug.

Identifier: PW:0002474
Parent terms: is a venlafaxine drug pathway
Evidence codes: ISO sequence orthology

Genes annotated directly: ISO from SMPDB (5):
- ABCB1 (ATP-binding cassette, sub-family B (MDR/TAP), member 1)
- CYP2C49 (cytochrome P450 family 2 subfamily C member 49)
- CYP2D6 (cytochrome P450 family 2 subfamily D member 6)
- SLC6A2 (solute carrier family 6 member 2)
- SLC6A4 (solute carrier family 6 member 4)
